UDP-alpha-D-glucuronate biosynthesis in Gynuella sunshinyii YC6258

Class: Nucleotide-sugar biosynthesis. Proteins placed by automatic annotation (unreviewed entries).

Sub-pathway: UDP-alpha-D-glucuronate from UDP-alpha-D-glucose
Step 1 of 1: UDP-glucose 6-dehydrogenase (EC 1.1.1.22). Genes: YC6258_03246 (A0A0C5VKU1)
  UDP-alpha-D-glucose + 2 NAD(+) + H2O = UDP-alpha-D-glucuronate + 2 NADH + 3 H(+) [RHEA:23596]
